Pathway: One carbon pool by folate - Staphylococcus epidermidis RP62A (MRSE)
KEGG pathway ser00670
Organism: Staphylococcus epidermidis RP62A (MRSE) (Prokaryotes > Bacteria > Bacilli > Staphylococcus)
Projected from a reference pathway through KEGG orthologs, so not all of it need apply to this organism.
Class: Metabolism > Metabolism of cofactors and vitamins

C1-unit interconversion, prokaryotes (module M00140, complete in this genome)
1) Tetrahydrofolate <=> 5,10-Methylenetetrahydrofolate. 5,10-Methylenetetrahydrofolate + Glycine + H2O <=> Tetrahydrofolate + L-Serine (R00945, EC 2.1.2.1). Catalysed by glycine hydroxymethyltransferase: glyA (SERP1719).
2) 5,10-Methylenetetrahydrofolate <=> 5,10-Methenyltetrahydrofolate. 5,10-Methylenetetrahydrofolate + NADP+ <=> 5,10-Methenyltetrahydrofolate + NADPH (R01220, EC 1.5.1.5). Catalysed by methylenetetrahydrofolate dehydrogenase (NADP+) / methenyltetrahydrofolate cyclohydrolase: folD (SERP0648).
3) 5,10-Methenyltetrahydrofolate <=> 10-Formyltetrahydrofolate. 5,10-Methenyltetrahydrofolate + H2O <=> 10-Formyltetrahydrofolate + H+ (R01655, EC 3.5.4.9). Catalysed by methylenetetrahydrofolate dehydrogenase (NADP+) / methenyltetrahydrofolate cyclohydrolase: folD.
4) 10-Formyltetrahydrofolate <=> Tetrahydrofolate. Tetrahydrofolate + Formate + ATP <=> ADP + Orthophosphate + 10-Formyltetrahydrofolate (R00943, EC 6.3.4.3). Catalysed by formate--tetrahydrofolate ligase: fhs (SERP1295).

Betaine biosynthesis, choline => betaine (module M00555, complete in this genome)
1) Choline => Betaine aldehyde. Choline + Acceptor <=> Betaine aldehyde + Reduced acceptor (R01025, EC 1.1.99.1). Catalysed by choline dehydrogenase: betA (SERP2176).
2) Betaine aldehyde => Betaine. Betaine aldehyde + NAD+ + H2O <=> Betaine + NADH + 2 H+ (R02565, EC 1.2.1.8). Catalysed by betaine-aldehyde dehydrogenase: betB (SERP2177). Alternatively: Betaine aldehyde + NADP+ + H2O <=> Betaine + NADPH + 2 H+ (R02566, EC 1.2.1.8). Catalysed by betaine-aldehyde dehydrogenase: betB.

Further reactions
  L-Cystathionine => L-Cysteine. L-Cystathionine + H2O <=> L-Cysteine + Ammonia + 2-Oxobutanoate (R01001, EC 4.4.1.1). Catalysed by cystathionine gamma-lyase / homocysteine desulfhydrase: SERP0095.
  L-Methionine => S-Adenosyl-L-methionine. Orthophosphate + Diphosphate + S-Adenosyl-L-methionine <=> ATP + L-Methionine + H2O (R00177, EC 2.5.1.6). Catalysed by S-adenosylmethionine synthetase: metK (SERP1352).
  5-Methyltetrahydrofolate <=> Tetrahydrofolate. 5-Methyltetrahydrofolate + L-Homocysteine <=> Tetrahydrofolate + L-Methionine (R00946, EC 2.1.1.13). Catalysed by methionine synthase / methylenetetrahydrofolate reductase (NADH): SERP0035.
  Tetrahydrofolate <=> 5,10-Methylenetetrahydrofolate. [Protein]-S8-aminomethyldihydrolipoyllysine + Tetrahydrofolate <=> Dihydrolipoylprotein + 5,10-Methylenetetrahydrofolate + Ammonia (R04125, EC 2.1.2.10). Catalysed by glycine cleavage system T protein (aminomethyltransferase): gcvT (SERP1102).
  5,10-Methylenetetrahydrofolate <=> Dihydrofolate. dUMP + 5,10-Methylenetetrahydrofolate <=> Dihydrofolate + dTMP (R02101, EC 2.1.1.45). Catalysed by thymidylate synthase: thyA-1 (SERP1003), thyA-2 (SERP1582).
  Dihydrofolate <=> Tetrahydrofolate. Tetrahydrofolate + NAD+ <=> Dihydrofolate + NADH + H+ (R00936, EC 1.5.1.3). Catalysed by dihydrofolate reductase: folA-1 (SERP1002), folA-2 (SERP1581).
  Dihydrofolate <=> Tetrahydrofolate. Tetrahydrofolate + NADP+ <=> Dihydrofolate + NADPH + H+ (R00939, EC 1.5.1.3). Catalysed by dihydrofolate reductase: folA-1, folA-2.
  5,10-Methylenetetrahydrofolate => 5-Methyltetrahydrofolate. 5-Methyltetrahydrofolate + NAD+ <=> 5,10-Methylenetetrahydrofolate + NADH + H+ (R07168, EC 1.5.1.54). Catalysed by methionine synthase / methylenetetrahydrofolate reductase (NADH): SERP0035.
  5,10-Methenyltetrahydrofolate => Folinic acid. Folinic acid <=> 5,10-Methenyltetrahydrofolate + H2O (R02300, EC 2.1.2.10). Catalysed by glycine cleavage system T protein (aminomethyltransferase): gcvT.
  Folinic acid => 5,10-Methenyltetrahydrofolate. ATP + Folinic acid + H+ <=> ADP + Orthophosphate + 5,10-Methenyltetrahydrofolate (R02301, EC 6.3.3.2). Catalysed by 5-formyltetrahydrofolate cyclo-ligase: SERP1115.
  5,10-Methenyltetrahydrofolate => Tetrahydrofolate. 5'-Phosphoribosylglycinamide + 5,10-Methenyltetrahydrofolate + H2O <=> 5'-Phosphoribosyl-N-formylglycinamide + Tetrahydrofolate (R04326, EC 2.1.2.2). Catalysed by phosphoribosylglycinamide formyltransferase 1: purN (SERP0657).
  10-Formyltetrahydrofolate <=> Tetrahydrofolate. 10-Formyltetrahydrofolate + 5'-Phosphoribosylglycinamide <=> Tetrahydrofolate + 5'-Phosphoribosyl-N-formylglycinamide (R04325, EC 2.1.2.2). Catalysed by phosphoribosylglycinamide formyltransferase 1: purN.
  10-Formyltetrahydrofolate <=> Tetrahydrofolate. 10-Formyltetrahydrofolate + 1-(5'-Phosphoribosyl)-5-amino-4-imidazolecarboxamide <=> Tetrahydrofolate + 1-(5'-Phosphoribosyl)-5-formamido-4-imidazolecarboxamide (R04560, EC 2.1.2.3). Catalysed by phosphoribosylaminoimidazolecarboxamide formyltransferase / IMP cyclohydrolase: purH (SERP0658).
  Folate => Tetrahydrofolate. Tetrahydrofolate + 2 NAD+ <=> Folate + 2 NADH + 2 H+ (R00937, EC 1.5.1.3). Catalysed by dihydrofolate reductase: folA-1, folA-2.
  Folate => Tetrahydrofolate. Tetrahydrofolate + 2 NADP+ <=> Folate + 2 NADPH + 2 H+ (R00940, EC 1.5.1.3). Catalysed by dihydrofolate reductase: folA-1, folA-2.
  Folate <=> Dihydrofolate. Dihydrofolate + NAD+ <=> Folate + NADH + H+ (R02235, EC 1.5.1.3). Catalysed by dihydrofolate reductase: folA-1, folA-2.
  Folate <=> Dihydrofolate. Dihydrofolate + NADP+ <=> Folate + NADPH + H+ (R02236, EC 1.5.1.3). Catalysed by dihydrofolate reductase: folA-1, folA-2.

Other genes on the map
  SERP1101: glycine cleavage system P protein, subunit 1 [K00282; EC 1.4.4.2]
  SERP1100: glycine cleavage system P protein, subunit 2 [K00283; EC 1.4.4.2]
  pdhD (SERP0683): pyruvate dehydrogenase complex E3 component, lipoamide dehydrogenase [K00382; EC 1.8.1.4]
  lpdA (SERP1079): 2-oxoisovalerate dehydrogenase, E3 component, lipoamide dehydrogenase [K00382; EC 1.8.1.4]
  SERP2327: acetoin dehydrogenase, E3 component, dihydrolipoamide dehydrogenase [K00382; EC 1.8.1.4]
  gcvH (SERP0485): glycine cleavage system H protein [K02437]

Modules complete in this genome
  Tetrahydrofolate biosynthesis, GTP => THF (M00126)
  C1-unit interconversion, prokaryotes (M00140)
  Betaine biosynthesis, choline => betaine (M00555)
  Glycine cleavage system (M00621)
